Organism: Ferroglobus placidus DSM 10642. Proteins placed by automatic annotation (unreviewed entries).

Sub-pathway: L-threonine from L-aspartate
Step 1 of 5: aspartate kinase (EC 2.7.2.4). Genes: Ferp_0804 (D3RWV9)
  L-aspartate + ATP = 4-phospho-L-aspartate + ADP [RHEA:23776]
Step 2 of 5: aspartate-semialdehyde dehydrogenase (EC 1.2.1.11). Genes: asd (Ferp_1128, D3RXS4)
  L-aspartate 4-semialdehyde + phosphate + NADP(+) = 4-phospho-L-aspartate + NADPH + H(+) [RHEA:24284]
Step 5 of 5: threonine synthase (EC 4.2.3.1). Genes: Ferp_0737 (D3RWP4)
  O-phospho-L-homoserine + H2O = L-threonine + phosphate [RHEA:10840]

Not placed at a step:
Other members. Genes: Ferp_0062 (D3S116)

Pathway: L-threonine biosynthesis (amino-acid biosynthesis) in Ferroglobus placidus DSM 10642.
